D-ribose degradation in Olsenella porci

Class: Carbohydrate metabolism. Proteins placed by automatic annotation (unreviewed entries).

Sub-pathway: D-ribose 5-phosphate from beta-D-ribopyranose
Step 2 of 2: ribokinase (EC 2.7.1.15). Genes: rbsK (FYJ68_04715, A0A6N7XR54), rbsK (FYJ68_05910, A0A6N7XRT9)
  D-ribose + ATP = D-ribose 5-phosphate + ADP + H(+) [RHEA:13697]
